EIF5A hypusination in Corythaixoides concolor

Class: Protein modification. Proteins placed by automatic annotation (unreviewed entries).

Member: deoxyhypusine monooxygenase (EC 1.14.99.29). Genes: Dohh (CORCON_R14070, A0A7L0FRB6)
  [eIF5A protein]-deoxyhypusine + AH2 + O2 = [eIF5A protein]-hypusine + A + H2O [RHEA:14101]
